Organism: Promethearchaeum syntrophicum. Proteins placed by automatic annotation (unreviewed entries).

Sub-pathway: CTP from UDP
Step 2 of 2: CTP synthase (glutamine hydrolyzing) (EC 6.3.4.2). Genes: DSAG12_03497 (A0A5B9DFV1)
  UTP + L-glutamine + ATP + H2O = CTP + L-glutamate + ADP + phosphate + 2 H(+) [RHEA:26426]

Pathway: CTP biosynthesis via de novo pathway (pyrimidine metabolism) in Promethearchaeum syntrophicum.
